Tetrahydrofolate interconversion in Clostridium thermobutyricum

Class: One-carbon metabolism. Proteins placed by automatic annotation (unreviewed entries).

Member: glycine hydroxymethyltransferase (EC 2.1.2.1). Genes: glyA (HMPREF1092_01122, N9XQ95)
  (6R)-5,10-methylene-5,6,7,8-tetrahydrofolate + glycine + H2O = (6S)-5,6,7,8-tetrahydrofolate + L-serine [RHEA:15481]
Member: methylenetetrahydrofolate reductase (NADH) (EC 1.5.1.54); methylenetetrahydrofolate reductase [NAD(P)H] (EC 1.5.1.20). Genes: HMPREF1092_00528 (N9Y6B9)
  (6S)-5-methyl-5,6,7,8-tetrahydrofolate + NAD(+) = (6R)-5,10-methylene-5,6,7,8-tetrahydrofolate + NADH + H(+) [RHEA:19821]
Member: formate--tetrahydrofolate ligase (EC 6.3.4.3). Genes: fhs (HMPREF1092_02497, N9XKX1)
  (6S)-5,6,7,8-tetrahydrofolate + formate + ATP = (6R)-10-formyltetrahydrofolate + ADP + phosphate [RHEA:20221]
Member: methylenetetrahydrofolate dehydrogenase (NADP(+)) (EC 1.5.1.5); methenyltetrahydrofolate cyclohydrolase (EC 3.5.4.9). Genes: folD (HMPREF1092_01221, N9WFW8)
  (6R)-5,10-methylene-5,6,7,8-tetrahydrofolate + NADP(+) = (6R)-5,10-methenyltetrahydrofolate + NADPH [RHEA:22812]
  (6R)-5,10-methenyltetrahydrofolate + H2O = (6R)-10-formyltetrahydrofolate + H(+) [RHEA:23700]
